EMBL GEMs Nitratireductor basaltis RR3 28: Aromatic Compounds Degradation, B Ketoadipate pathway
Organism: Nitratireductor basaltis RR3 28
8 reactions and 7 genes.
The model file names no subsystems; reactions are grouped by the subsystem or pathway that their identifiers have in BiGG, VMH, KEGG or MetaCyc, so a group may be only a fragment of its pathway.

reaction | equation | compartment | EC | gene rule | PMID
4HBHYOX: 4 hydroxybenzoate NADPHoxygen oxidoreductase  3 hydroxylating | 4-Hydroxybenzoate + H+ + NADPH + O2 => H2O + NADP+ + 3,4-Dihydroxybenzoate | cytosol | 1.14.13.33 | WP_075996703.1 | -
PCADYOX: Protocatechuate 3 4 dioxygenase | O2 + 3,4-Dihydroxybenzoate => 2 H+ + Cis,cis-Butadiene-1,2,4-tricarboxylate | cytosol | 1.13.11.3 | WP_075995882.1 and WP_075995883.1 | -
MUCCY_kt: MUCCY kt | H+ + Cis,cis-Butadiene-1,2,4-tricarboxylate => 4-Carboxymuconolactone | cytosol | 5.5.1.2 | WP_075995886.1 | -
4CMLCL_kt: 4CMLCL kt | H+ + 4-Carboxymuconolactone => CO2 + 5-Oxo-4,5-dihydrofuran-2-acetate | cytosol | 4.1.1.44 | WP_075995881.1 | -
OXOAEL: 3-oxoadipate enol-lactone hydrolase | H2O + 5-Oxo-4,5-dihydrofuran-2-acetate => H+ + 3-Oxoadipate | cytosol | 3.1.1.24 | WP_075995880.1 or WP_075996939.1 | -
3OADPCOAT: 3-oxoadipate CoA-transferase | Succinyl-CoA + 3-Oxoadipate => 3-Oxoadipyl-CoA + Succinate | cytosol | 2.8.3.6 | - | -
BZ12DOX: Benzoate 1,2-dioxygenase | H+ + NADH + O2 + Benzoate => NAD+ + Cis-1,2-Dihydroxycyclohexa-3,5-diene-1-carboxylate | cytosol | 1.14.12.10 | - | -
BZDIOLDH: 1,2-dihydrodihydroxybenzoate dehydrogenase | NAD+ + Cis-1,2-Dihydroxycyclohexa-3,5-diene-1-carboxylate => CO2 + NADH + Catechol | cytosol | 1.3.1.25 | - | -